RNA processing > mRNA silencing > miRNA pathway > DCL1-HYL1 miRNA biogenesis complex > component SERRATE
Medicago truncatula, MapMan bin assignment (PLAZA 5.0)

Identifier: 16.9.2.1.3
Parent bin: RNA processing > mRNA silencing > miRNA pathway > DCL1-HYL1 miRNA biogenesis complex

Genes assigned to this bin (3):
- Medtr3g006760
- Medtr2g084355
- Medtr8g043980
